MapMan bin: Coenzyme metabolism > tetrahydrofolate metabolism > tetrahydrofolate (THF) interconversions
Species: Marchantia polymorpha
Database: MapMan bin assignment (MapMan store resource 538)
Identifier: 7.5.7
Parent bin: Coenzyme metabolism > tetrahydrofolate metabolism
Child terms with annotated genes: Coenzyme metabolism > tetrahydrofolate metabolism > tetrahydrofolate (THF) interconversions > 10-formyl-THF synthetase (1); Coenzyme metabolism > tetrahydrofolate metabolism > tetrahydrofolate (THF) interconversions > bifunctional 5,10-methylene-THF dehydrogenase and 5,10-methenyl-THF cyclohydrolase (3); Coenzyme metabolism > tetrahydrofolate metabolism > tetrahydrofolate (THF) interconversions > 5,10-methenyl-THF synthetase (1); Coenzyme metabolism > tetrahydrofolate metabolism > tetrahydrofolate (THF) interconversions > 5,10-methylene-THF reductase (1); Coenzyme metabolism > tetrahydrofolate metabolism > tetrahydrofolate (THF) interconversions > 5-formyl-THF cycloligase (1)

Coenzyme metabolism > tetrahydrofolate metabolism > tetrahydrofolate (THF) interconversions > 10-formyl-THF synthetase (1):
mapoly0009s0223

Coenzyme metabolism > tetrahydrofolate metabolism > tetrahydrofolate (THF) interconversions > bifunctional 5,10-methylene-THF dehydrogenase and 5,10-methenyl-THF cyclohydrolase (3):
- mapoly0012s0185
- mapoly0060s0017
- mapoly0040s0061

Coenzyme metabolism > tetrahydrofolate metabolism > tetrahydrofolate (THF) interconversions > 5,10-methenyl-THF synthetase (1):
mapoly0007s0250

Coenzyme metabolism > tetrahydrofolate metabolism > tetrahydrofolate (THF) interconversions > 5,10-methylene-THF reductase (1):
mapoly0107s0040

Coenzyme metabolism > tetrahydrofolate metabolism > tetrahydrofolate (THF) interconversions > 5-formyl-THF cycloligase (1):
mapoly0019s0150
